2127028.3 (emmamglass/ProbioticsAndWomensHealth): Alanine, aspartate and glutamate metabolism
Organism: Candidatus Ornithobacterium hominis
17 reactions and 19 genes.
The model file names no subsystems; reactions are grouped by the subsystem or pathway that their identifiers have in BiGG, VMH, KEGG or MetaCyc, so a group may be only a fragment of its pathway.
Gene identifiers with a prefix, such as grs:C7S20_04305, appear to be sequence matches in KEGG and can belong to other species.

1. 2-Oxosuccinamate amidohydrolase, EC 3.5.1.-, 3.5.1.3
   2-Oxosuccinamate + H2O <=> NH3 + Oxaloacetate  (cytosol)
   Genes: grs:C7S20_04305 or hgn:E6W36_08880 or mcub:MCBB_0803

2. 2-oxoglutarate-glutamate aminotransferase, EC 2.6.1.1
   2-Oxoglutarate + L-Aspartate <=> L-Glutamate + Oxaloacetate  (cytosol)
   Genes: orh:Ornrh_1392 or orh:Ornrh_0800

3. Glutamate-Ammonia Ligase, EC 6.3.1.2
   NH3 + ATP + L-Glutamate => L-Glutamine + ADP + Phosphate + H+  (cytosol)
   Genes: orh:Ornrh_0320

4. GLUN, EC 3.5.1.2, 3.5.1.38, 6.3.5.4
   H2O + L-Glutamine => NH3 + L-Glutamate  (cytosol)
   Genes: haxi:HAALTHF_04080n

5. L-Glutamate:NAD+ oxidoreductase (deaminating), EC 1.4.1.2, 1.4.1.3, 1.4.1.4
   H2O + NAD + L-Glutamate <=> NADH + NH3 + 2-Oxoglutarate + H+  (cytosol)
   Genes: capq:CGC52_00050

6. Glutamate Dehydrogenase 2, EC 1.4.1.3, 1.4.1.4
   H2O + NADP + L-Glutamate <=> NADPH + NH3 + 2-Oxoglutarate + H+  (cytosol)
   Genes: capq:CGC52_00050 or mbj:KQ51_01037 or gtl:EP073_09915 or aue:C5O00_04520

7. 2-Oxoglutaramate amidohydrolase, EC 3.5.1.-, 3.5.1.111, 3.5.1.3
   2-Oxoglutaramate + H2O <=> NH3 + 2-Oxoglutarate  (cytosol)
   Genes: grs:C7S20_04305 or hgn:E6W36_08880 or mcub:MCBB_0803

8. GOGAT, EC 1.4.1.13
   NADP + 2 L-Glutamate <=> NADPH + 2-Oxoglutarate + L-Glutamine + H+  (cytosol)
   Genes: gtl:EP073_09915

9. AS, EC 6.3.5.4
   H2O + ATP + L-Aspartate + L-Glutamine => PPi + AMP + L-Glutamate + 2 H+ + L-Asparagine  (cytosol)
   Genes: ran:Riean_0193

10. (S)-1-Pyrroline-5-Carboxylate:Nadp+ Oxidoreductase, EC 1.5.1.12
   1-Pyrroline-5-carboxylate + 2 H2O + NADP <=> NADPH + L-Glutamate + H+  (cytosol)
   Genes: cep:Cri9333_2906 or fbu:UJ101_00467

11. 1-Pyrroline-5-Carboxylate Dehydrogenase, EC 1.5.1.12
   2 H2O + NAD + 1-Pyrroline-5-carboxylate <=> NADH + L-Glutamate + H+  (cytosol)
   Genes: cep:Cri9333_2906 or fbu:UJ101_00467

12. ASNN, EC 3.5.1.1, 3.5.1.38
   L-Asparagine + H2O => NH3 + L-Aspartate  (cytosol)
   Genes: orh:Ornrh_0633

13. L-ASPARTATE-OXIDASE-RXN, EC 1.4.3.16, 1.4.3.2
   H2O + O2 + L-Aspartate => NH3 + H2O2 + Oxaloacetate  (cytosol)
   Genes: elb:VO54_02892

14. Succinate-Semialdehyde Dehydrogenase (Nad(P)+), EC 1.2.1.16, 1.2.1.79
   4-Oxobutanoate + H2O + NADP <=> NADPH + Succinate + 2 H+  (cytosol)
   Genes: gfl:GRFL_3202

15. Succinate-semialdehyde dehydrogenase, EC 1.2.1.16, 1.2.1.24
   H2O + NAD + 4-Oxobutanoate <=> NADH + Succinate + 2 H+  (cytosol)
   Genes: gfl:GRFL_3202

16. 2-(Nomega-L-arginino)succinate arginine-lyase (fumarate-forming), EC 4.3.2.1
   L-Argininosuccinate <=> L-Arginine + Fumarate  (cytosol)
   Genes: orh:Ornrh_1690

17. L-Alanine:NAD+ oxidoreductase (deaminating), EC 1.4.1.1
   H2O + NAD + L-Alanine <=> NADH + NH3 + Pyruvate + H+  (cytosol)
   Genes: ebv:F0358_11505

Genes: orh:Ornrh_0320, capq:CGC52_00050, mbj:KQ51_01037, gtl:EP073_09915, aue:C5O00_04520, haxi:HAALTHF_04080n, orh:Ornrh_1392, orh:Ornrh_0800, elb:VO54_02892, grs:C7S20_04305, hgn:E6W36_08880, mcub:MCBB_0803, cep:Cri9333_2906, fbu:UJ101_00467, gfl:GRFL_3202, orh:Ornrh_1690, ebv:F0358_11505, orh:Ornrh_0633, ran:Riean_0193